Riboflavin biosynthesis in Micromonospora violae

Class: Cofactor biosynthesis. Proteins placed by automatic annotation (unreviewed entries).

Sub-pathway: 2-hydroxy-3-oxobutyl phosphate from D-ribulose 5-phosphate
Step 1 of 1: 3,4-dihydroxy-2-butanone-4-phosphate synthase (EC 4.1.99.12); GTP cyclohydrolase II (EC 3.5.4.25). Genes: ribBA (EV382_0892, A0A4V2FNT7)
  D-ribulose 5-phosphate = (2S)-2-hydroxy-3-oxobutyl phosphate + formate + H(+) [RHEA:18457]
  GTP + 4 H2O = 2,5-diamino-6-hydroxy-4-(5-phosphoribosylamino)-pyrimidine + formate + 2 phosphate + 3 H(+) [RHEA:23704]

Sub-pathway: 5-amino-6-(D-ribitylamino)uracil from GTP
Step 1 of 4: GTP cyclohydrolase II (EC 3.5.4.25). Genes: EV382_2022 (A0A4Q7UGZ3)
  GTP + 4 H2O = 2,5-diamino-6-hydroxy-4-(5-phosphoribosylamino)-pyrimidine + formate + 2 phosphate + 3 H(+) [RHEA:23704]
Step 2 of 4: diaminohydroxyphosphoribosylaminopyrimidine deaminase (EC 3.5.4.26); 5-amino-6-(5-phosphoribosylamino)uracil reductase (EC 1.1.1.193). Genes: EV382_0889 (A0A4Q7U9K6)
  2,5-diamino-6-hydroxy-4-(5-phosphoribosylamino)-pyrimidine + H2O + H(+) = 5-amino-6-(5-phospho-D-ribosylamino)uracil + NH4(+) [RHEA:21868]
  5-amino-6-(5-phospho-D-ribitylamino)uracil + NADP(+) = 5-amino-6-(5-phospho-D-ribosylamino)uracil + NADPH + H(+) [RHEA:17845]

Sub-pathway: riboflavin from 2-hydroxy-3-oxobutyl phosphate and 5-amino-6-(D-ribitylamino)uracil
Step 1 of 2: 6,7-dimethyl-8-ribityllumazine synthase (EC 2.5.1.78). Genes: ribH (EV382_0893, A0A4Q7UCI7)
  (2S)-2-hydroxy-3-oxobutyl phosphate + 5-amino-6-(D-ribitylamino)uracil = 6,7-dimethyl-8-(1-D-ribityl)lumazine + phosphate + 2 H2O + H(+) [RHEA:26152]
